MapMan bin: Cell wall organisation > hemicellulose > xylan
Species: Salvia bowleyana
Database: MapMan bin assignment (PLAZA 5.0)
Identifier: 21.2.2
Parent bin: Cell wall organisation > hemicellulose
Child terms with annotated genes: Cell wall organisation > hemicellulose > xylan > biosynthesis (31); Cell wall organisation > hemicellulose > xylan > modification and degradation (32)

Cell wall organisation > hemicellulose > xylan > biosynthesis (31):
SalBow1G3850, SalBow2G0406, SalBow2G1121, SalBow2G2164, SalBow2G3302, SalBow2G3645, SalBow3G0546, SalBow3G0591, SalBow3G0812, SalBow3G2614, SalBow4G0358, SalBow4G1579, SalBow4G2324, SalBow5G0704, SalBow5G1121, SalBow5G3194, SalBow5G3319, SalBow5G5033, SalBow6G1235, SalBow6G2245, SalBow6G3920, SalBow6G4729, SalBow6G7008, SalBow7G0449, SalBow7G1058,
SalBow7G1224, SalBow7G1593, SalBow7G2536, SalBow7G3579, SalBow8G2315, SalBow8G5578

Cell wall organisation > hemicellulose > xylan > modification and degradation (32):
- SalBow3G0870
- SalBow7G4103
- SalBow5G4710
- SalBow5G1794
- SalBow5G5240
- SalBow3G4603
- SalBow5G3678
- SalBow4G2928
- SalBow4G3042
- SalBow5G4810
- SalBow5G2416
- SalBow5G3015
- SalBow8G1059
- SalBow5G0629
- SalBow5G0342
- SalBow5G1111
- SalBow3G2034
- SalBow3G1028
- SalBow5G0283
- SalBow7G0856
- SalBow5G0666
- SalBow6G0012
- SalBow5G3942
- SalBow3G2224
- SalBow7G1956
- SalBow8G2393
- SalBow1G7212
- SalBow8G1827
- SalBow3G2970
- SalBow5G0944
- SalBow3G1939
- SalBow8G4442
